7-cyano-7-deazaguanine biosynthesis in Cyanobium usitatum str. Tous

Class: Purine metabolism. Proteins placed by automatic annotation (unreviewed entries).

Member: 6-carboxytetrahydropterin synthase (EC 4.1.2.50). Genes: C7K55_12645 (A0A2P7MQT0), C7K55_07740 (A0A2P7MVL2)
  7,8-dihydroneopterin 3'-triphosphate + H2O = 6-carboxy-5,6,7,8-tetrahydropterin + triphosphate + acetaldehyde + 2 H(+) [RHEA:27966]
Member: 7-carboxy-7-deazaguanine synthase (EC 4.3.99.3). Genes: queE (C7K55_06660, A0A2P7MWW3)
  6-carboxy-5,6,7,8-tetrahydropterin + H(+) = 7-carboxy-7-carbaguanine + NH4(+) [RHEA:27974]
Member: 7-cyano-7-deazaguanine synthase (EC 6.3.4.20). Genes: queC (C7K55_06650, A0A2P7MX32)
  7-carboxy-7-carbaguanine + NH4(+) + 2 ATP = 7-cyano-7-carbaguanine + 2 AMP + 2 diphosphate + 2 H(+) [RHEA:27982]
